Organism: Saccharum spontaneum
Source: MapMan bin assignment (PLAZA 5.0)

Protein (8):
Sspon.01G0020650-1A, Sspon.01G0020650-1P, Sspon.01G0020650-2C, Sspon.01G0020650-3D, Sspon.02G0039690-1B, Sspon.05G0022400-1B, Sspon.05G0022400-1P, Sspon.05G0022400-2D

Protein (1):
Sspon.02G0036610-1B

Protein (11):
Sspon.01G0040510-1B, Sspon.01G0040510-1P, Sspon.01G0040510-2C, Sspon.01G0040510-3D, Sspon.02G0027480-1A, Sspon.02G0027480-2C, Sspon.05G0004820-1A, Sspon.05G0004820-2B, Sspon.06G0031810-1C, Sspon.06G0031810-2D, Sspon.06G0031820-1C

MapMan bin: Cytoskeleton organisation > microtubular network > microtubule dynamics > microtubule (MT) plus-end-tracking
Identifier: 20.1.5.1
Parent bin: Cytoskeleton organisation > microtubular network > microtubule dynamics
Child terms with annotated genes: Cytoskeleton organisation > microtubular network > microtubule dynamics > microtubule (MT) plus-end-tracking > MT plus-end-tracking protein (EB1) (8); Cytoskeleton organisation > microtubular network > microtubule dynamics > microtubule (MT) plus-end-tracking > MT plus-end-tracking protein (GPT) (1); Cytoskeleton organisation > microtubular network > microtubule dynamics > microtubule (MT) plus-end-tracking > MT plus-end-tracking protein (SPR1) (11)
